L-alanine degradation via dehydrogenase pathway in Actinobaculum suis

Class: Amino-acid degradation. Proteins placed by automatic annotation (unreviewed entries).

Sub-pathway: NH(3) and pyruvate from L-alanine
Step 1 of 1: alanine dehydrogenase (EC 1.4.1.1). Genes: SAMN05421878_10360 (A0A1G7ASB3)
  L-alanine + NAD(+) + H2O = pyruvate + NH4(+) + NADH + H(+) [RHEA:18405]
